Processing of Capped Intron-Containing Pre-mRNA

Organism: Rattus norvegicus
Source: Reactome R-RNO-72203

Inferred computationally, by protein orthology, from the curated human pathway; names of forms and residue numbers follow that pathway's proteins.

Part of: Metabolism of RNA
Child pathways:
- mRNA Splicing
- mRNA 3'-end processing
- Transport of Mature Transcript to Cytoplasm

Steps (the source gives no order; links and order are inferred where one step's product is used by another):

Step 1: Internal Methylation of mRNA
Reaction: capped pre-mRNA:CBC:RNA Pol II (phosphorylated) complex -> capped, methylated pre-mRNA:CBC Complex
Takes place in: nucleoplasm
Catalysed by: mRNA (N6-adenosine)-methyltransferase, mRNA m(6)A methyltransferase activity (EC 2.1.1.348)
Where:
  capped pre-mRNA:CBC:RNA Pol II (phosphorylated) complex = complex of RNA Polymerase II (phosphorylated):TFIIF:capped pre-mRNA, Cap Binding Complex (CBC)
  RNA Polymerase II (phosphorylated):TFIIF:capped pre-mRNA = complex of capped pre-mRNA, RNA polymerase II (phosphorylated):TFIIF complex
  RNA polymerase II (phosphorylated):TFIIF complex = complex of TFIIF, RNA Polymerase II holoenzyme complex (phosphorylated)
  TFIIF = complex of GTF2F1, GTF2F2
  RNA Polymerase II holoenzyme complex (phosphorylated) = complex of Ghost homologue of POLR2K, phospho-Polr2a {O-phospho-L-serine at 1843, O-phospho-L-serine at 1850, O-phospho-L-serine at 1857, O-phospho-L-serine at 1864, O-phospho-L-serine at 1871, O-phospho-L-serine at 1878, O-phospho-L-serine at 1892, O-phospho-L-serine at 1899, O-phospho-L-serine at 1906, O-phospho-L-serine at 1913, O-phospho-L-serine at 1920, O-phospho-L-serine at 1927, O-phospho-L-serine at 1934}, POLR2E, POLR2B, POLR2C, POLR2I, A0A8I6A2X2, M0RBH0, POLR2J, POLR2G, POLR2H, POLR2F
  Cap Binding Complex (CBC) = complex of NCBP1, NCBP2
  capped, methylated pre-mRNA:CBC Complex = complex of Ghost homologue of pre-mRNA, capped and methylated, Cap Binding Complex (CBC), RNA Polymerase II holoenzyme complex (hyperphosphorylated):TFIIF complex
  RNA Polymerase II holoenzyme complex (hyperphosphorylated):TFIIF complex = complex of RNA Polymerase II holoenzyme complex (hyperphosphorylated), TFIIF
  RNA Polymerase II holoenzyme complex (hyperphosphorylated) = complex of Ghost homologue of POLR2K, POLR2E, POLR2B, POLR2C, POLR2I, A0A8I6A2X2, M0RBH0, POLR2J, POLR2G, POLR2H, POLR2F, phospho-Polr2a {O-phospho-L-serine at 1843, O-phospho-L-serine at 1847, O-phospho-L-serine at 1850, O-phospho-L-serine at 1857, O-phospho-L-serine at 1861, O-phospho-L-serine at 1864, O-phospho-L-serine at 1868, O-phospho-L-serine at 1871, O-phospho-L-serine at 1875, O-phospho-L-serine at 1878, O-phospho-L-serine at 1882, O-phospho-L-serine at 1889, O-phospho-L-serine at 1892, O-phospho-L-serine at 1896, O-phospho-L-serine at 1899, O-phospho-L-serine at 1906, O-phospho-L-serine at 1910, O-phospho-L-serine at 1913, O-phospho-L-serine at 1917, O-phospho-L-serine at 1920, O-phospho-L-serine at 1924, O-phospho-L-serine at 1927, O-phospho-L-serine at 1931, O-phospho-L-serine at 1934}
  mRNA (N6-adenosine)-methyltransferase = complex of METTL3, WTAP, METTL14 homologue B2RYI4
PMID: 24316715, 24981863, 24407421, 9409616
Follows, from another pathway: Recognition and binding of the mRNA cap by the cap-binding complex (in mRNA Capping)
Leads to: step 2

Step 2: Formation of pre-mRNPs
Reaction: capped, methylated pre-mRNA:CBC Complex + Alternative Splicing Factors -> capped, methylated pre-mRNP:CBC complex
Takes place in: nucleoplasm
Where:
  Alternative Splicing Factors = any of FUS, PCBP1, PCBP2, PTBP1, RBMX, nonshuttling SRSFs, shuttling SRSFs, nonshuttling HNRNPs, shuttling HNRNPs, YBX1, TRA2B, RBM10
  nonshuttling SRSFs = any of SRSF11, SRSF2, SRSF5, SRSF9, SRSF12, Homologues of SRSF8
  Homologues of SRSF8 = any of Srsf19, Srsf2
  shuttling SRSFs = any of SRSF1, Homologues of SRSF3, SRSF7
  Homologues of SRSF3 = any of A0A8I5ZSN8, SRSF3
  nonshuttling HNRNPs = any of HNRNPC, HNRNPU
  shuttling HNRNPs = any of Hnrnpa1, Hnrnpa2b1, Hnrnpa3, HNRNPD, Hnrnph1, HNRNPF, Hnrnph2, HNRNPK, HNRNPL, D4A1W5, Homologues of HNRNPR
  Homologues of HNRNPR = any of Hnrnpr-ps2, HNRNPR
  capped, methylated pre-mRNP:CBC complex = complex of capped, methylated pre-mRNA:CBC Complex, Alternative Splicing Factors
PMID: 8352591

Members (sub-pathways included) (257): A0A8I5ZKV9, A0A8I5ZN47, A0A8I5ZP60, A0A8I5ZR44, A0A8I5ZSN8, A0A8I6A2X2, A0A8I6A8Y6, A0A8I6A9Y1, A0A8I6AKZ6, A3KNA0, Aaas, Acin1, Alyref, B1WC70, B2RYI4, B2RYL8, B2RZB7, B5DEY5, Bcas2, Bud13, Bud31, C3h9orf78, Cactin, Casc3, Ccdc12, Cdc40, Cdc5l, Cherp, Chtop, Clp1, Cpsf1, Cpsf2, Cpsf3, Cpsf4, Cpsf6, Cpsf7, Crnkl1, Cstf1, Cstf2, Cstf2t, Cstf3, Ctnnbl1, Cwc15, Cwc22, Cwc25, Cwc27, Cwf19l2, D4A1W5, Ddx23, Ddx39a, Ddx39b, Ddx42, Ddx46, Dhx15, Dhx16, Dhx35, Dhx38, Dhx8, Dhx9, Dnajc8, Eftud2, Eif4a3, Eif4e, F7FPN7, Fam32a, Fam50a, Fip1l1, Fus, Fyttd1, Gcfc2, Gle1, Gpatch1, Gpkow, Gtf2f1, Gtf2f2, Hnrnpa1, Hnrnpa2b1, Hnrnpa3, Hnrnpc, Hnrnpd, Hnrnpf, Hnrnph1, Hnrnph2, Hnrnpk, Hnrnpl, Hnrnpr, Hnrnpr-ps2, Hnrnpu, Hspa8, Htatsf1, Isy1, Leng1, M0RBH0, Magoh, Magohb, Mettl3, Mfap1al1, Ncbp1, Ncbp2, Ndc1, Nkap, Nsrp1, Nudt21, Nup107, Nup133, Nup153, Nup155, Nup160, Nup188, Nup205, Nup210, Nup214, Nup35, Nup37, Nup42, Nup43, Nup50, Nup54, Nup58, Nup62, Nup85, Nup88, Nup93, Nup98, Nxf1, Nxf5, Nxt1, Pabpn1, Papola, Papolg, Pcbp1, Pcbp2, Pcf11, Pdcd7, Phf5a, Plrg1, Pnn, Poldip3, Polr2a, Polr2b, Polr2c, Polr2e, Polr2f, Polr2g, Polr2h, Polr2i, Polr2j, Pom121, Ppie, Ppig, Ppil1, Ppil2, Ppil3, Ppil4, Ppp1ca, Ppp1cb, Ppwd1, Pqbp1, Prcc, Prkrip1, Prpf18, Prpf19, Prpf40a, Prpf6, Prpf8, Prr3, Ptbp1, Puf60, Rae1, Ranbp2, Rbbp6, Rbm10, Rbm17, Rbm22, Rbm25, Rbm25l1, Rbm5, Rbm8a, Rbmx, Rbmx2, Rnf113a1, Rnf113a2, Rnpc3, Rnps1, Rps27a, Sap18, Sarnp, Sde2, Sec13, Sf3a1, Sf3a2, Sf3a3, Sf3b1, Sf3b3, Sf3b4, Sf3b5, Slbp, Slu7, Smndc1, Snip1, Snrnp200, Snrnp25, Snrnp35, Snrnp40, Snrnp48, Snrnp70, Snrpa, Snrpa1, Snrpb, Snrpc, Snrpd3, Snrpepl2, Snrpf, Snrpg, Snrpn, Srrm1, Srrm2, Srrt, Srsf1, Srsf11, Srsf12, Srsf19, Srsf2, Srsf3, Srsf5, Srsf7, Srsf9, Steep1, Sugp1, Syf2, Sympk, Tcerg1, Tfip11, Thoc2, Thoc5, Thoc6, Thoc7, Tpr, Tra2b, Tut1, U2af1, U2af1l4, U2surp, Uba52, Ubb, Ubc, Upf3b, Wbp11, Wdr70, Wtap, Xab2, Ybx1, Yju2, Zcrb1, Zfp830, Zmat5, Zrsr2